A KEGG organism pathway
Organism: Aspergillus clavatus (Eukaryotes > Fungi > Ascomycetes > Eurotiomycetes)
Derived from the reference map by orthology, which does not show that the pathway is active here.

[Reactions]
Cyanamide => Urea. Urea <=> Cyanamide + H2O (R00778, EC 4.2.1.69). Catalysed by cyanamide hydratase: ACLA_007880, ACLA_024640.
Urea => CO2. Urea + H2O <=> CO2 + 2 Ammonia (R00131, EC 3.5.1.5). Catalysed by urease: ACLA_030110.
Urea => Urea-1-carboxylate. ATP + Urea + HCO3- <=> ADP + Orthophosphate + Urea-1-carboxylate (R00774, EC 6.3.4.6). Catalysed by urea/guanidine carboxylase: ACLA_019830.
Urea => HCO3-. Urea + 2 H2O <=> HCO3- + 2 Ammonia (R13420, EC 3.5.1.5). Catalysed by urease: ACLA_030110.
ATP + Guanidine + HCO3- <=> ADP + Orthophosphate + Carboxyguanidine (R13626, EC 6.3.4.26). Catalysed by urea/guanidine carboxylase: ACLA_019830.

This pathway is Atrazine degradation - Aspergillus clavatus.
KEGG pathway act00791
Class: Metabolism > Xenobiotics biodegradation and metabolism
